Rsa1.0_00951.1_g00009.1 targets
Raphanus sativus, PlantRegMap

Method: promoter motif matches that lie in conserved elements or pass the FunTFBS conservation filter

Targets with a functional binding site (FunTFBS) (43):
Rsa1.0_00202.1_g00004.1 Rsa1.0_01749.1_g00001.1 Rsa1.0_01504.1_g00013.1 Rsa1.0_05951.1_g00005.1 Rsa1.0_00313.1_g00009.1 Rsa1.0_03081.1_g00001.1 Rsa1.0_00197.1_g00017.1 Rsa1.0_05282.1_g00004.1 Rsa1.0_00324.1_g00015.1 Rsa1.0_03872.1_g00003.1 Rsa1.0_00122.1_g00016.1 Rsa1.0_00486.1_g00004.1 Rsa1.0_02931.1_g00003.1 Rsa1.0_02025.1_g00003.1 Rsa1.0_00341.1_g00033.1 Rsa1.0_00055.1_g00035.1 Rsa1.0_00220.1_g00018.1 Rsa1.0_00948.1_g00008.1 Rsa1.0_00243.1_g00007.1 Rsa1.0_00053.1_g00041.1 Rsa1.0_01086.1_g00004.1 Rsa1.0_00611.1_g00006.1 Rsa1.0_02981.1_g00003.1 Rsa1.0_00593.1_g00014.1 Rsa1.0_00246.1_g00007.1
Rsa1.0_01972.1_g00005.1 Rsa1.0_00585.1_g00003.1 Rsa1.0_06588.1_g00001.1 Rsa1.0_00189.1_g00013.1 Rsa1.0_00220.1_g00019.1 Rsa1.0_00748.1_g00018.1 Rsa1.0_04978.1_g00002.1 Rsa1.0_00053.1_g00042.1 Rsa1.0_04846.1_g00003.1 Rsa1.0_00066.1_g00003.1 Rsa1.0_01047.1_g00002.1 Rsa1.0_00748.1_g00017.1 Rsa1.0_03640.1_g00005.1 Rsa1.0_00977.1_g00013.1 Rsa1.0_00369.1_g00007.1 Rsa1.0_05951.1_g00004.1 Rsa1.0_02125.1_g00008.1 Rsa1.0_04846.1_g00004.1

Targets with a motif in a conserved element (147):
Rsa1.0_05995.1_g00001.1, Rsa1.0_01401.1_g00009.1, Rsa1.0_00553.1_g00012.1, Rsa1.0_00453.1_g00018.1, Rsa1.0_00223.1_g00012.1, Rsa1.0_00140.1_g00007.1, Rsa1.0_01414.1_g00007.1, Rsa1.0_00635.1_g00009.1, Rsa1.0_00363.1_g00017.1, Rsa1.0_00978.1_g00014.1, Rsa1.0_02032.1_g00001.1, Rsa1.0_01870.1_g00004.1, Rsa1.0_00782.1_g00007.1, Rsa1.0_00618.1_g00002.1, Rsa1.0_00753.1_g00002.1, Rsa1.0_05764.1_g00003.1, Rsa1.0_00017.1_g00017.1, Rsa1.0_00549.1_g00019.1, Rsa1.0_03134.1_g00008.1, Rsa1.0_02797.1_g00001.1, Rsa1.0_02562.1_g00002.1, Rsa1.0_00841.1_g00010.1, Rsa1.0_00435.1_g00003.1, Rsa1.0_00040.1_g00046.1, Rsa1.0_05253.1_g00001.1,
Rsa1.0_01073.1_g00008.1, Rsa1.0_00782.1_g00006.1, Rsa1.0_01010.1_g00011.1, Rsa1.0_00556.1_g00024.1, Rsa1.0_03378.1_g00004.1, Rsa1.0_00140.1_g00005.1, Rsa1.0_01539.1_g00002.1, Rsa1.0_00761.1_g00009.1, Rsa1.0_00892.1_g00008.1, Rsa1.0_03727.1_g00001.1, Rsa1.0_02952.1_g00005.1, Rsa1.0_00347.1_g00017.1, Rsa1.0_01424.1_g00004.1, Rsa1.0_01081.1_g00002.1, Rsa1.0_01081.1_g00003.1, Rsa1.0_03009.1_g00002.1, Rsa1.0_06922.1_g00001.1, Rsa1.0_00092.1_g00080.1, Rsa1.0_00753.1_g00001.1, Rsa1.0_00707.1_g00024.1, Rsa1.0_00502.1_g00012.1, Rsa1.0_00065.1_g00018.1, Rsa1.0_02377.1_g00006.1, Rsa1.0_00273.1_g00023.1, Rsa1.0_00642.1_g00011.1,
Rsa1.0_00040.1_g00045.1, Rsa1.0_00829.1_g00022.1, Rsa1.0_02152.1_g00001.1, Rsa1.0_00007.1_g00006.1, Rsa1.0_00533.1_g00008.1, Rsa1.0_00118.1_g00003.1, Rsa1.0_04515.1_g00001.1, Rsa1.0_00226.1_g00009.1, Rsa1.0_00015.1_g00099.1, Rsa1.0_02186.1_g00001.1, Rsa1.0_01872.1_g00002.1, Rsa1.0_03378.1_g00005.1, Rsa1.0_00790.1_g00006.1, Rsa1.0_05539.1_g00002.1, Rsa1.0_03944.1_g00003.1, Rsa1.0_00327.1_g00020.1, Rsa1.0_00276.1_g00011.1, Rsa1.0_00037.1_g00040.1, Rsa1.0_00707.1_g00003.1, Rsa1.0_00363.1_g00002.1, Rsa1.0_00939.1_g00007.1, Rsa1.0_00453.1_g00019.1, Rsa1.0_00555.1_g00011.1, Rsa1.0_00593.1_g00018.1, Rsa1.0_03303.1_g00003.1,
Rsa1.0_00169.1_g00011.1, Rsa1.0_00188.1_g00004.1, Rsa1.0_00010.1_g00006.1, Rsa1.0_04107.1_g00004.1, Rsa1.0_05272.1_g00001.1, Rsa1.0_01974.1_g00002.1, Rsa1.0_01446.1_g00005.1, Rsa1.0_00273.1_g00024.1, Rsa1.0_01693.1_g00004.1, Rsa1.0_01458.1_g00012.1, Rsa1.0_01411.1_g00008.1, Rsa1.0_00878.1_g00025.1, Rsa1.0_04827.1_g00004.1, Rsa1.0_00766.1_g00003.1, Rsa1.0_04426.1_g00001.1, Rsa1.0_02349.1_g00006.1, Rsa1.0_00184.1_g00013.1, Rsa1.0_00233.1_g00002.1, Rsa1.0_00703.1_g00004.1, Rsa1.0_01204.1_g00009.1, Rsa1.0_04132.1_g00004.1, Rsa1.0_00472.1_g00032.1, Rsa1.0_00487.1_g00018.1, Rsa1.0_00454.1_g00014.1, Rsa1.0_00708.1_g00009.1,
Rsa1.0_02811.1_g00006.1, Rsa1.0_01624.1_g00001.1, Rsa1.0_02707.1_g00008.1, Rsa1.0_00045.1_g00059.1, Rsa1.0_02848.1_g00005.1, Rsa1.0_00181.1_g00009.1, Rsa1.0_00094.1_g00010.1, Rsa1.0_05739.1_g00002.1, Rsa1.0_00029.1_g00003.1, Rsa1.0_01348.1_g00006.1, Rsa1.0_00101.1_g00006.1, Rsa1.0_01603.1_g00003.1, Rsa1.0_00788.1_g00012.1, Rsa1.0_02856.1_g00002.1, Rsa1.0_00546.1_g00005.1, Rsa1.0_02592.1_g00001.1, Rsa1.0_00233.1_g00001.1, Rsa1.0_00387.1_g00019.1, Rsa1.0_03477.1_g00002.1, Rsa1.0_03035.1_g00001.1, Rsa1.0_01245.1_g00009.1, Rsa1.0_00590.1_g00003.1, Rsa1.0_00037.1_g00021.1, Rsa1.0_00240.1_g00026.1, Rsa1.0_04332.1_g00004.1,
Rsa1.0_00122.1_g00002.1, Rsa1.0_00632.1_g00005.1, Rsa1.0_02188.1_g00001.1, Rsa1.0_01867.1_g00005.1, Rsa1.0_01612.1_g00010.1, Rsa1.0_00363.1_g00003.1, Rsa1.0_05235.1_g00003.1, Rsa1.0_05545.1_g00004.1, Rsa1.0_00997.1_g00007.1, Rsa1.0_00136.1_g00012.1, Rsa1.0_03852.1_g00003.1, Rsa1.0_00810.1_g00010.1, Rsa1.0_00741.1_g00003.1, Rsa1.0_01245.1_g00010.1, Rsa1.0_03828.1_g00001.1, Rsa1.0_03713.1_g00004.1, Rsa1.0_00845.1_g00011.1, Rsa1.0_00497.1_g00018.1, Rsa1.0_03275.1_g00006.1, Rsa1.0_00553.1_g00013.1, Rsa1.0_01585.1_g00004.1, Rsa1.0_02030.1_g00004.1
